Organism: Triticum dicoccoides
Source: MapMan bin assignment (PLAZA 5.0)

Genes assigned to this bin (2):
- TRIDC6AG060920
- TRIDC6BG071780

MapMan bin: Vesicle trafficking > post-Golgi trafficking > clathrin coated vesicle (CCV) machinery > AP-5 cargo adaptor complex > large subunit beta (AP5B)
Identifier: 22.3.1.6.2
Parent bin: Vesicle trafficking > post-Golgi trafficking > clathrin coated vesicle (CCV) machinery > AP-5 cargo adaptor complex
